Organism: Thalassoglobus neptunius. Proteins placed by automatic annotation (unreviewed entries).

Sub-pathway: L-seryl-tRNA(Sec) from L-serine and tRNA(Sec)
Step 1 of 1: serine--tRNA ligase (EC 6.1.1.11). Genes: serS (KOR42_03260, A0A5C5X2B6)
  tRNA(Ser) + L-serine + ATP = L-seryl-tRNA(Ser) + AMP + diphosphate + H(+) [RHEA:12292]
  tRNA(Sec) + L-serine + ATP = L-seryl-tRNA(Sec) + AMP + diphosphate + H(+) [RHEA:42580]

Pathway: selenocysteinyl-tRNA(Sec) biosynthesis (aminoacyl-trna biosynthesis) in Thalassoglobus neptunius.
